Znhit6
Organism: Mus musculus (translated from human by orthology)
Evidence: text mining, prediction, high-throughput screens or automatic expansion of pathway diagrams; not curated as such by hand
Identifier: Q3UFB2
Protein name: Box C/D snoRNA protein 1

Text-mined or predicted regulation:
Transcription factors without a cited paper, each regulates transcription of Znhit6: Ctcf, Esr1, Ets1, Foxa1, Hnf4a [PAZAR, DoRothEA confidence D]